UMP biosynthesis via salvage pathway in Thermoactinomyces mirandus

Class: Pyrimidine metabolism. Proteins placed by automatic annotation (unreviewed entries).

Sub-pathway: UMP from uracil
Step 1 of 1: uracil phosphoribosyltransferase (EC 2.4.2.9). Genes: upp (H2C83_11635, A0A7W1XTL4)
  UMP + diphosphate = 5-phospho-alpha-D-ribose 1-diphosphate + uracil [RHEA:13017]

Sub-pathway: UMP from uridine
Step 1 of 1: uridine/cytidine kinase (EC 2.7.1.48). Genes: udk (H2C83_11970, A0A7W2AST7)
  cytidine + ATP = CMP + ADP + H(+) [RHEA:24674]
  uridine + ATP = UMP + ADP + H(+) [RHEA:16825]
